Organism: Pandion haliaetus. Proteins placed by automatic annotation (unreviewed entries).

Sub-pathway: isopentenyl diphosphate from (R)-mevalonate
Step 1 of 3: mevalonate kinase (EC 2.7.1.36). Genes: Mvk (PANHAL_R05333, A0A7L2X3Y1)
  (R)-mevalonate + ATP = (R)-5-phosphomevalonate + ADP + H(+) [RHEA:17065]

Not placed at a step:
Other members. Genes: Pmvk_0 (PANHAL_R13572, A0A7L2WFZ7), Pmvk_1 (PANHAL_R06822, A0A7L2WN97)

Pathway: isopentenyl diphosphate biosynthesis via mevalonate pathway (isoprenoid biosynthesis) in Pandion haliaetus.
